# Oxidative phosphorylation - Pedobacter mucosus
KEGG pathway pmuo00190
Organism: Pedobacter mucosus (Prokaryotes > Bacteria > Bacteroidota > Pedobacter)
Projected from a reference pathway through KEGG orthologs, so not all of it need apply to this organism.
Class: Metabolism > Energy metabolism

Reactions
  Succinate + Quinone => Fumarate + Hydroquinone. Quinone + Succinate <=> Hydroquinone + Fumarate (R02164, EC 1.3.5.1). Catalysed by succinate dehydrogenase flavoprotein subunit: LOK61_03035, LOK61_19415; succinate dehydrogenase iron-sulfur subunit: LOK61_03040, LOK61_19410; succinate dehydrogenase cytochrome b subunit: LOK61_03030, LOK61_19420.
  Ubiquinone + NADH + H+ => Ubiquinol + NAD+. Ubiquinone + NADH + H+ + 4 H+ <=> Ubiquinol + NAD+ + 4 H+ (R11945, EC 7.1.1.2). Catalysed by NADH-quinone oxidoreductase subunit A: LOK61_16530; NADH-quinone oxidoreductase subunit B: LOK61_16525; NADH-quinone oxidoreductase subunit C: LOK61_16520; NADH-quinone oxidoreductase subunit D: LOK61_16515; NADH-quinone oxidoreductase subunit E: LOK61_16510; NADH-quinone oxidoreductase subunit F: nuoF (LOK61_16505); NADH-quinone oxidoreductase subunit G: LOK61_16500; NADH-quinone oxidoreductase subunit H: nuoH (LOK61_16495); NADH-quinone oxidoreductase subunit I: LOK61_16490; NADH-quinone oxidoreductase subunit J: LOK61_16485; NADH-quinone oxidoreductase subunit K: nuoK (LOK61_16480); NADH-quinone oxidoreductase subunit L: nuoL (LOK61_16475); NADH-quinone oxidoreductase subunit M: LOK61_16470; NADH-quinone oxidoreductase subunit N: LOK61_16465.

Other genes on the map
  LOK61_12610: NAD(P)/FAD-dependent oxidoreductase [K03885; EC 1.6.5.9]
  cyoE (LOK61_15300): heme o synthase [K02257; EC 2.5.1.141]
  LOK61_15285: cytochrome C oxidase subunit IV family protein [K02277; EC 7.1.1.9]
  LOK61_15290: cytochrome c oxidase subunit 3 [K02276; EC 7.1.1.9]
  LOK61_15295: cytochrome c oxidase subunit 3 [K02276; EC 7.1.1.9]
  LOK61_15310: cbb3-type cytochrome c oxidase subunit I [K02274; EC 7.1.1.9]
  LOK61_15315: cytochrome c oxidase subunit II [K02275; EC 7.1.1.9]
  LOK61_15305: COX15/CtaA family protein [K02259; EC 1.17.99.9]
  ccoN (LOK61_02795): cytochrome-c oxidase, cbb3-type subunit I [K15862; EC 7.1.1.9]
  LOK61_02805: c-type cytochrome [K00406]
  LOK61_03375: cytochrome ubiquinol oxidase subunit I [K00425; EC 7.1.1.7]
  LOK61_03370: cytochrome d ubiquinol oxidase subunit II [K00426; EC 7.1.1.7]
  LOK61_12405: c-type cytochrome [K08738]
  atpA (LOK61_19895): F0F1 ATP synthase subunit alpha [K02111; EC 7.1.2.2, 7.2.2.1]
  atpD (LOK61_12765): F0F1 ATP synthase subunit beta [K02112; EC 7.1.2.2, 7.2.2.1]
  atpG (LOK61_19900): ATP synthase F1 subunit gamma [K02115]
  atpH (LOK61_19890): ATP synthase F1 subunit delta [K02113]
  atpC (LOK61_12770): ATP synthase F1 subunit epsilon [K02114]
  atpB (LOK61_19875): F0F1 ATP synthase subunit A [K02108]
  LOK61_19885: F0F1 ATP synthase subunit B [K02109]
  atpE (LOK61_19880): ATP synthase F0 subunit C [K02110]
  LOK61_16455: inorganic diphosphatase [K01507; EC 3.6.1.1]
  ppk1 (LOK61_04845): polyphosphate kinase 1 [K00937; EC 2.7.4.1]
  ppk1 (LOK61_07145): polyphosphate kinase 1 [K00937; EC 2.7.4.1]

Modules complete in this genome
  NADH:quinone oxidoreductase, prokaryotes (M00144)
  Cytochrome c oxidase, prokaryotes (M00155)
  F-type ATPase, prokaryotes and chloroplasts (M00157)
